A KEGG organism pathway
Organism: Syntrophotalea acetylenivorans (Prokaryotes > Bacteria > Thermodesulfobacteriota > Syntrophotalea)
Genes are placed on KEGG's reference pathway by orthology. The organism may not use every step.

Reactions
* Succinate + Quinone => Fumarate + Hydroquinone. Quinone + Succinate <=> Hydroquinone + Fumarate (R02164, EC 1.3.5.1). Catalysed by succinate dehydrogenase flavoprotein subunit: sdhA (A7E78_11370); succinate dehydrogenase iron-sulfur subunit: A7E78_11365; succinate dehydrogenase cytochrome b subunit: A7E78_11375.
* Ubiquinone + NADH + H+ => Ubiquinol + NAD+. Ubiquinone + NADH + H+ + 4 H+ <=> Ubiquinol + NAD+ + 4 H+ (R11945, EC 7.1.1.2). Catalysed by NADH-quinone oxidoreductase subunit A: A7E78_09300; NADH-quinone oxidoreductase subunit E: A7E78_09310; NADH-quinone oxidoreductase subunit F: A7E78_09315; NADH-quinone oxidoreductase subunit G: A7E78_09320; NADH-quinone oxidoreductase subunit H: A7E78_09325; NADH-quinone oxidoreductase subunit I: A7E78_09330; NADH-quinone oxidoreductase subunit J: A7E78_09335; NADH-quinone oxidoreductase subunit K: A7E78_09340; NADH-quinone oxidoreductase subunit L: A7E78_09345; NADH-quinone oxidoreductase subunit M: A7E78_09350; NADH-quinone oxidoreductase subunit N: A7E78_09355; NADH-quinone oxidoreductase subunit B/C/D: A7E78_09305.

Other genes on the map
* A7E78_13290: hypothetical protein [K02257; EC 2.5.1.141]
* A7E78_13300: cytochrome-c oxidase [K02277; EC 7.1.1.9]
* A7E78_13305: cytochrome C oxidase subunit III [K02276; EC 7.1.1.9]
* A7E78_13310: cytochrome c oxidase subunit I [K02274; EC 7.1.1.9]
* A7E78_13295: cytochrome c oxidase subunit II [K02275; EC 7.1.1.9]
* A7E78_08900: cytochrome D ubiquinol oxidase subunit I [K00425; EC 7.1.1.7]
* A7E78_08895: cytochrome d ubiquinol oxidase subunit II [K00426; EC 7.1.1.7]
* A7E78_10355: F0F1 ATP synthase subunit alpha [K02111; EC 7.1.2.2, 7.2.2.1]
* A7E78_09015: F0F1 ATP synthase subunit alpha [K02111; EC 7.1.2.2, 7.2.2.1]
* A7E78_10365: F0F1 ATP synthase subunit beta [K02112; EC 7.1.2.2, 7.2.2.1]
* A7E78_10360: F0F1 ATP synthase subunit gamma [K02115]
* A7E78_09010: hypothetical protein [K02115]
* A7E78_10350: ATP synthase F1 subunit delta [K02113]
* A7E78_10370: ATP synthase F1 subunit epsilon [K02114]
* A7E78_09045: F0F1 ATP synthase subunit epsilon [K02114]
* A7E78_09030: F0F1 ATP synthase subunit A [K02108]
* A7E78_10225: ATP synthase F0 subunit A [K02108]
* A7E78_10340: hypothetical protein [K02109]
* A7E78_10345: hypothetical protein [K02109]
* A7E78_09020: hypothetical protein [K02109]
* A7E78_09025: ATP synthase F0 subunit C [K02110]
* A7E78_10220: F0F1 ATP synthase subunit C [K02110]
* A7E78_02790: inorganic diphosphatase [K15986; EC 3.6.1.1]
* A7E78_02160: RNA degradosome polyphosphate kinase [K00937; EC 2.7.4.1]

Name of this pathway: Oxidative phosphorylation - Syntrophotalea acetylenivorans
KEGG pathway pef00190
Class: Metabolism > Energy metabolism

Modules complete in this genome
* NADH:quinone oxidoreductase, prokaryotes (M00144)
* Cytochrome c oxidase, prokaryotes (M00155)
* F-type ATPase, prokaryotes and chloroplasts (M00157)
